A KEGG organism pathway
Organism: Limibacterium fermenti (Prokaryotes > Bacteria > Bacteroidota > Limibacterium)
The steps and any description are KEGG's general ones. This genome's genes are matched to them by orthology.
Only part of this genome's gene assignments is listed here.

Interactions and regulation (reference wiring, genes placed by orthology)
* beta-Lactam antibiotics inhibits mrdA.

Genes
* mrdA (ABNK31_07535): penicillin-binding protein 2 [K05515; EC 3.4.16.4]

This pathway is beta-Lactam resistance - Limibacterium fermenti.
KEGG pathway lfg01501
Class: Human Diseases > Drug resistance: antimicrobial
